DNA replication in Rhinocladiella mackenziei CBS 650.93

Class: Genetic information processing. Proteins placed by automatic annotation (unreviewed entries).

Member: ribonucleoside-diphosphate reductase (EC 1.17.4.1). Genes: Z518_05958 (A0A0D2IPL1)
  a 2'-deoxyribonucleoside 5'-diphosphate + [thioredoxin]-disulfide + H2O = a ribonucleoside 5'-diphosphate + [thioredoxin]-dithiol [RHEA:23252]
